Organism: Puccinia graminis f. sp. tritici. Proteins placed by automatic annotation (unreviewed entries).

Other members. Genes: PGT21_023711 (A0A5B0QND6), PGT21_023666 (A0A5B0QPC4), PGT21_001071 (A0A5B0SCY7)

Pathway: 7,8-dihydroneopterin triphosphate biosynthesis (cofactor biosynthesis) in Puccinia graminis f. sp. tritici.
